One subsystem of 595468.4 (emmamglass/ProbioticsAndWomensHealth), a genome-scale metabolic model of Gleimia hominis: 5 reactions and 2 genes.
The model file names no subsystems; reactions are grouped by the subsystem or pathway that their identifiers have in BiGG, VMH, KEGG or MetaCyc, so a group may be only a fragment of its pathway.
Identifiers like vir:X953_15095 are KEGG genes, often of other species, which seem to stand in for this genome's matching genes.

1. Estrone 3-sulfate sulfohydrolase, EC 3.1.6.1, 3.1.6.2
   Estrone 3-sulfate + H2O → Estrone + Sulfate + H+  (cytosol)
   Genes: vir:X953_15095

2. Cortol:NAD+ oxidoreductase, EC 1.1.1.53
   Cortol + NAD ⇌ Urocortisol + NADH + H+  (cytosol)
   Genes: satk:SA2016_1179

3. Cortolone:NAD+ oxidoreductase, EC 1.1.1.53
   Cortolone + NAD ⇌ Urocortisone + NADH + H+  (cytosol)
   Genes: satk:SA2016_1179

4. 3Alpha,20Alpha,21-Trihydroxy-5Beta-Pregnane-11-One:Nad+ Oxidoreductase, EC 1.1.1.53
   3alpha,20alpha,21-Trihydroxy-5beta-pregnane-11-one + NAD ⇌ 5beta-Pregnane-3alpha,21-diol-11,20-dione + NADH + H+  (cytosol)
   Genes: satk:SA2016_1179

5. Pregnanediol:NAD+ oxidoreductase, EC 1.1.1.53
   Diol + NAD ⇌ 3alpha-Hydroxy-5beta-pregnane-20-one + NADH + H+  (cytosol)
   Genes: satk:SA2016_1179

Genes: vir:X953_15095, satk:SA2016_1179

Subsystem: Steroid hormone biosynthesis